# RNA processing > pre-mRNA splicing > U12-type-intron-specific minor spliceosome > U11/U12 small nuclear ribonucleoprotein particle (snRNP) > protein factor (U11/U12-20K)

Organism: Zostera marina
Source: MapMan bin assignment (PLAZA 5.0)

Genes assigned to this bin (1):
- Zosma01g37060

Identifier: 16.2.4.2.1
Parent bin: RNA processing > pre-mRNA splicing > U12-type-intron-specific minor spliceosome > U11/U12 small nuclear ribonucleoprotein particle (snRNP)
